Organism: Rattus norvegicus (translated from human by orthology)

Regulation collected from pathway and interaction resources:
- Plk1 inhibits [this gene product] [SIGNOR; PMID 25501367]

Target: Stard9
Identifier: A0A0G2K9Y3